A KEGG organism pathway
Organism: Corynebacterium breve (Prokaryotes > Bacteria > Actinomycetota > Corynebacterium)
Projected from a reference pathway through KEGG orthologs, so not all of it need apply to this organism.

Genes:
  QP027_04870: D-alanine--D-alanine ligase family protein [K01921; EC 6.3.2.4]
  alr (QP027_01765): alanine racemase [K01775; EC 5.1.1.1]
  murF (QP027_07505): UDP-N-acetylmuramoyl-tripeptide--D-alanyl-D-alanine ligase [K01929; EC 6.3.2.10]
  mraY (QP027_07500): phospho-N-acetylmuramoyl-pentapeptide-transferase [K01000; EC 2.7.8.13]
  murG (QP027_07485): undecaprenyldiphospho-muramoylpentapeptide beta-N-acetylglucosaminyltransferase [K02563; EC 2.4.1.227]

Name of this pathway: Vancomycin resistance - Corynebacterium breve
KEGG pathway cbre01502
Class: Human Diseases > Drug resistance: antimicrobial
